Malonyl-CoA biosynthesis in Marivita geojedonensis

Class: Lipid metabolism. Proteins placed by automatic annotation (unreviewed entries).

Sub-pathway: malonyl-CoA from acetyl-CoA
Step 1 of 1: biotin carboxylase (EC 6.3.4.14). Genes: MGEO_14735 (A0A1X4NIC5)
  N(6)-biotinyl-L-lysyl-[protein] + hydrogencarbonate + ATP = N(6)-carboxybiotinyl-L-lysyl-[protein] + ADP + phosphate + H(+) [RHEA:13501]
Step 1 of 1: acetyl-CoA carboxytransferase (EC 2.1.3.15). Genes: accA (MGEO_11480, A0A1X4NK30), accD (MGEO_01165, A0A1X4NQN7)
  N(6)-carboxybiotinyl-L-lysyl-[protein] + acetyl-CoA = N(6)-biotinyl-L-lysyl-[protein] + malonyl-CoA [RHEA:54728]
